DNA damage response > nonhomologous end-joining (NHEJ) repair > LIG4-XRCC4 ligase complex > component XRCC4
Solanum lycopersicum, MapMan bin assignment (PLAZA 5.0)

Identifier: 14.4.3.2
Parent bin: DNA damage response > nonhomologous end-joining (NHEJ) repair > LIG4-XRCC4 ligase complex

Genes assigned to this bin (1):
- LOC101252591 (DNA repair protein XRCC4)
